MapMan bin: External stimuli response > pathogen > defense mechanisms > systemic acquired resistance (SAR) > regulatory protein (NPR1)
Species: Sequoiadendron giganteum
Database: MapMan bin assignment (PLAZA 5.0)
Identifier: 26.9.3.1.1
Parent bin: External stimuli response > pathogen > defense mechanisms > systemic acquired resistance (SAR)

Genes assigned to this bin (2):
- SEGI_01449
- SEGI_17319
